Peptidoglycan biosynthesis in Methylocystis hirsuta

Class: Cell wall biogenesis. Proteins placed by automatic annotation (unreviewed entries).

Member: D-alanine--D-alanine ligase (EC 6.3.2.4). Genes: ddl (D1O30_09725, A0A3M9XNM9)
  2 D-alanine + ATP = D-alanyl-D-alanine + ADP + phosphate + H(+) [RHEA:11224]
Member: UDP-N-acetylmuramate dehydrogenase (EC 1.3.1.98). Genes: murB (D1O30_09720, A0A3M9XQ06)
  UDP-N-acetyl-alpha-D-muramate + NADP(+) = UDP-N-acetyl-3-O-(1-carboxyvinyl)-alpha-D-glucosamine + NADPH + H(+) [RHEA:12248]
Member: glutamate racemase (EC 5.1.1.3). Genes: murI (D1O30_03440, A0A3M9XKQ2)
  L-glutamate = D-glutamate [RHEA:12813]
Member: UDP-N-acetylmuramoyl-L-alanine--D-glutamate ligase (EC 6.3.2.9). Genes: murD (D1O30_09675, A0A3M9XNL7)
  UDP-N-acetyl-alpha-D-muramoyl-L-alanine + D-glutamate + ATP = UDP-N-acetyl-alpha-D-muramoyl-L-alanyl-D-glutamate + ADP + phosphate + H(+) [RHEA:16429]
Member: UDP-N-acetylglucosamine 1-carboxyvinyltransferase (EC 2.5.1.7). Genes: murA (D1O30_15800, A0A3M9XS20)
  phosphoenolpyruvate + UDP-N-acetyl-alpha-D-glucosamine = UDP-N-acetyl-3-O-(1-carboxyvinyl)-alpha-D-glucosamine + phosphate [RHEA:18681]
Member: UDP-N-acetylmuramate--L-alanine ligase (EC 6.3.2.8). Genes: murC (D1O30_09690, A0A3M9XQ85)
  UDP-N-acetyl-alpha-D-muramate + L-alanine + ATP = UDP-N-acetyl-alpha-D-muramoyl-L-alanine + ADP + phosphate + H(+) [RHEA:23372]
Member: UDP-N-acetylmuramoyl-L-alanyl-D-glutamate--2,6-diaminopimelate ligase (EC 6.3.2.13). Genes: murE (D1O30_09660, A0A3M9XSH9)
  UDP-N-acetyl-alpha-D-muramoyl-L-alanyl-D-glutamate + meso-2,6-diaminopimelate + ATP = UDP-N-acetyl-alpha-D-muramoyl-L-alanyl-gamma-D-glutamyl-meso-2,6-diaminopimelate + ADP + phosphate + H(+) [RHEA:23676]
Member: peptidoglycan glycosyltransferase (EC 2.4.99.28). Genes: D1O30_00455 (A0A3M9XMK8), D1O30_09100 (A0A3M9XS98), D1O30_15790 (A0A3M9XST0), D1O30_17670 (A0A3M9XTG7)
  [GlcNAc-(1->4)-Mur2Ac(oyl-L-Ala-gamma-D-Glu-L-Lys-D-Ala-D-Ala)](n)-di-trans,octa-cis-undecaprenyl diphosphate + beta-D-GlcNAc-(1->4)-Mur2Ac(oyl-L-Ala-gamma-D-Glu-L-Lys-D-Ala-D-Ala)-di-trans,octa-cis-undecaprenyl diphosphate = [GlcNAc-(1->4)-Mur2Ac(oyl-L-Ala-gamma-D-Glu-L-Lys-D-Ala-D-Ala)](n+1)-di-trans,octa-cis-undecaprenyl diphosphate + di-trans,octa-cis-undecaprenyl diphosphate + H(+) [RHEA:23708]
Member: UDP-N-acetylmuramoyl-tripeptide--D-alanyl-D-alanine ligase (EC 6.3.2.10). Genes: murF (D1O30_09665, A0A3M9XP86)
  D-alanyl-D-alanine + UDP-N-acetyl-alpha-D-muramoyl-L-alanyl-gamma-D-glutamyl-meso-2,6-diaminopimelate + ATP = UDP-N-acetyl-alpha-D-muramoyl-L-alanyl-gamma-D-glutamyl-meso-2,6-diaminopimeloyl-D-alanyl-D-alanine + ADP + phosphate + H(+) [RHEA:28374]
Member: phospho-N-acetylmuramoyl-pentapeptide-transferase (EC 2.7.8.13). Genes: mraY (D1O30_09670, A0A3M9XPZ5)
  UDP-N-acetyl-alpha-D-muramoyl-L-alanyl-gamma-D-glutamyl-meso-2,6-diaminopimeloyl-D-alanyl-D-alanine + di-trans,octa-cis-undecaprenyl phosphate = di-trans,octa-cis-undecaprenyl diphospho-N-acetyl-alpha-D-muramoyl-L-alanyl-D-glutamyl-meso-2,6-diaminopimeloyl-D-alanyl-D-alanine + UMP [RHEA:28386]
Member: undecaprenyldiphospho-muramoylpentapeptide beta-N-acetylglucosaminyltransferase (EC 2.4.1.227). Genes: murG (D1O30_09685, A0A3M9XPQ1)
  di-trans,octa-cis-undecaprenyl diphospho-N-acetyl-alpha-D-muramoyl-L-alanyl-D-glutamyl-meso-2,6-diaminopimeloyl-D-alanyl-D-alanine + UDP-N-acetyl-alpha-D-glucosamine = di-trans,octa-cis-undecaprenyl diphospho-[N-acetyl-alpha-D-glucosaminyl-(1->4)]-N-acetyl-alpha-D-muramoyl-L-alanyl-D-glutamyl-meso-2,6-diaminopimeloyl-D-alanyl-D-alanine + UDP + H(+) [RHEA:31227]
Other members. Genes: D1O30_01085 (A0A3M9XKW5), D1O30_01665 (A0A3M9XL58), D1O30_02125 (A0A3M9XLP7), D1O30_06255 (A0A3M9XLU4), D1O30_05075 (A0A3M9XM50), D1O30_06290 (A0A3M9XMN3), D1O30_05945 (A0A3M9XNA7), D1O30_11745 (A0A3M9XPJ2), D1O30_03740 (A0A3M9XPR3), D1O30_09250 (A0A3M9XPS3), murJ (D1O30_12305, A0A3M9XPU5), D1O30_17305 (A0A3M9XS67), D1O30_10890 (A0A3M9XT41), D1O30_13710 (A0A3M9XUD6), D1O30_11275 (A0A3M9XUL1), D1O30_06510 (A0A3M9XUY7), D1O30_15045 (A0A3M9XUZ1), D1O30_05470 (A0A3M9XWY2), D1O30_00910 (A0A3M9XWZ1)
